A KEGG organism pathway
Organism: Enterobacter chuandaensis (Prokaryotes > Bacteria > Enterobacteria > Enterobacter)
The steps and any description are KEGG's general ones. This genome's genes are matched to them by orthology.
Only part of this genome's gene assignments is listed here.

[Reactions]
UDP-N-acetyl-alpha-D-glucosamine => UDP-N-acetyl-3-(1-carboxyvinyl)-D-glucosamine. Phosphoenolpyruvate + UDP-N-acetyl-alpha-D-glucosamine <=> UDP-N-acetyl-3-(1-carboxyvinyl)-D-glucosamine + Orthophosphate (R00660, EC 2.5.1.7). Catalysed by UDP-N-acetylglucosamine 1-carboxyvinyltransferase: murA (RQP59_20880).
UDP-N-acetyl-3-(1-carboxyvinyl)-D-glucosamine => UDP-N-acetylmuramate. UDP-N-acetylmuramate + NAD+ <=> UDP-N-acetyl-3-(1-carboxyvinyl)-D-glucosamine + NADH + H+ (R03191, EC 1.3.1.98). Catalysed by UDP-N-acetylmuramate dehydrogenase: murB (RQP59_22555).
UDP-N-acetylmuramate => UDP-N-acetylmuramoyl-L-alanine. ATP + UDP-N-acetylmuramate + L-Alanine <=> ADP + Orthophosphate + UDP-N-acetylmuramoyl-L-alanine (R03193, EC 6.3.2.8). Catalysed by UDP-N-acetylmuramate--alanine ligase: murC (RQP59_04120).
UDP-N-acetylmuramoyl-L-alanine => UDP-N-acetylmuramoyl-L-alanyl-D-glutamate. ATP + UDP-N-acetylmuramoyl-L-alanine + D-Glutamate <=> ADP + Orthophosphate + UDP-N-acetylmuramoyl-L-alanyl-D-glutamate (R02783, EC 6.3.2.9). Catalysed by UDP-N-acetylmuramoylalanine--D-glutamate ligase: murD (RQP59_04105).
UDP-N-acetylmuramoyl-L-alanyl-gamma-D-glutamyl-L-lysine + D-Alanyl-D-alanine => UDPMurNAc(oyl-L-Ala-D-gamma-Glu-L-Lys-D-Ala-D-Ala). ATP + UDP-N-acetylmuramoyl-L-alanyl-gamma-D-glutamyl-L-lysine + D-Alanyl-D-alanine <=> ADP + Orthophosphate + UDPMurNAc(oyl-L-Ala-D-gamma-Glu-L-Lys-D-Ala-D-Ala) (R04573, EC 6.3.2.10). Catalysed by UDP-N-acetylmuramoyl-tripeptide--D-alanyl-D-alanine ligase: murF (RQP59_04095).
UDPMurNAc(oyl-L-Ala-D-gamma-Glu-L-Lys-D-Ala-D-Ala) + di-trans,poly-cis-Undecaprenyl phosphate => MurAc(oyl-L-Ala-D-gamma-Glu-L-Lys-D-Ala-D-Ala)-diphospho-undecaprenol. UDPMurNAc(oyl-L-Ala-D-gamma-Glu-L-Lys-D-Ala-D-Ala) + di-trans,poly-cis-Undecaprenyl phosphate <=> UMP + MurAc(oyl-L-Ala-D-gamma-Glu-L-Lys-D-Ala-D-Ala)-diphospho-undecaprenol (R05629, EC 2.7.8.13). Catalysed by phospho-N-acetylmuramoyl-pentapeptide-transferase: mraY (RQP59_04100).
MurAc(oyl-L-Ala-D-gamma-Glu-L-Lys-D-Ala-D-Ala)-diphospho-undecaprenol => Undecaprenyl-diphospho-N-acetylmuramoyl-(N-acetylglucosamine)-L-alanyl-gamma-D-glutamyl-L-lysyl-D-alanyl-D-alanine. MurAc(oyl-L-Ala-D-gamma-Glu-L-Lys-D-Ala-D-Ala)-diphospho-undecaprenol + UDP-N-acetyl-alpha-D-glucosamine <=> Undecaprenyl-diphospho-N-acetylmuramoyl-(N-acetylglucosamine)-L-alanyl-gamma-D-glutamyl-L-lysyl-D-alanyl-D-alanine + UDP (R05662, EC 2.4.1.227). Catalysed by UDP-N-acetylglucosamine--N-acetylmuramyl-(pentapeptide) pyrophosphoryl-undecaprenol N-acetylglucosamine transferase: murG (RQP59_04115).
UDP-N-acetylmuramoyl-L-alanyl-D-glutamate => UDP-N-acetylmuramoyl-L-alanyl-gamma-D-glutamyl-meso-2,6-diaminopimelate. ATP + UDP-N-acetylmuramoyl-L-alanyl-D-glutamate + meso-2,6-Diaminoheptanedioate <=> ADP + Orthophosphate + UDP-N-acetylmuramoyl-L-alanyl-gamma-D-glutamyl-meso-2,6-diaminopimelate (R02788, EC 6.3.2.13). Catalysed by UDP-N-acetylmuramoyl-L-alanyl-D-glutamate--2,6-diaminopimelate ligase: murE (RQP59_04090).
UDP-N-acetylmuramoyl-L-alanyl-gamma-D-glutamyl-meso-2,6-diaminopimelate + D-Alanyl-D-alanine => UDP-N-acetylmuramoyl-L-alanyl-D-glutamyl-6-carboxy-L-lysyl-D-alanyl-D-alanine. ATP + UDP-N-acetylmuramoyl-L-alanyl-gamma-D-glutamyl-meso-2,6-diaminopimelate + D-Alanyl-D-alanine <=> ADP + Orthophosphate + UDP-N-acetylmuramoyl-L-alanyl-D-glutamyl-6-carboxy-L-lysyl-D-alanyl-D-alanine (R04617, EC 6.3.2.10). Catalysed by UDP-N-acetylmuramoyl-tripeptide--D-alanyl-D-alanine ligase: murF.
UDP-N-acetylmuramoyl-L-alanyl-D-glutamyl-6-carboxy-L-lysyl-D-alanyl-D-alanine + di-trans,poly-cis-Undecaprenyl phosphate => Undecaprenyl-diphospho-N-acetylmuramoyl-L-alanyl-D-glutamyl-meso-2,6-diaminopimeloyl-D-alanyl-D-alanine. UDP-N-acetylmuramoyl-L-alanyl-D-glutamyl-6-carboxy-L-lysyl-D-alanyl-D-alanine + di-trans,poly-cis-Undecaprenyl phosphate <=> UMP + Undecaprenyl-diphospho-N-acetylmuramoyl-L-alanyl-D-glutamyl-meso-2,6-diaminopimeloyl-D-alanyl-D-alanine (R05630, EC 2.7.8.13). Catalysed by phospho-N-acetylmuramoyl-pentapeptide-transferase: mraY.
Undecaprenyl-diphospho-N-acetylmuramoyl-L-alanyl-D-glutamyl-meso-2,6-diaminopimeloyl-D-alanyl-D-alanine => Undecaprenyl-diphospho-N-acetylmuramoyl-(N-acetylglucosamine)-L-alanyl-D-glutamyl-meso-2,6-diaminopimeloyl-D-alanyl-D-alanine. Undecaprenyl-diphospho-N-acetylmuramoyl-L-alanyl-D-glutamyl-meso-2,6-diaminopimeloyl-D-alanyl-D-alanine + UDP-N-acetyl-alpha-D-glucosamine <=> Undecaprenyl-diphospho-N-acetylmuramoyl-(N-acetylglucosamine)-L-alanyl-D-glutamyl-meso-2,6-diaminopimeloyl-D-alanyl-D-alanine + UDP (R05032, EC 2.4.1.227). Catalysed by UDP-N-acetylglucosamine--N-acetylmuramyl-(pentapeptide) pyrophosphoryl-undecaprenol N-acetylglucosamine transferase: murG.
UDP-N-acetyl-3-(1-carboxyvinyl)-D-glucosamine => UDP-N-acetylmuramate. UDP-N-acetylmuramate + NADP+ <=> UDP-N-acetyl-3-(1-carboxyvinyl)-D-glucosamine + NADPH + H+ (R03192, EC 1.3.1.98). Catalysed by UDP-N-acetylmuramate dehydrogenase: murB.
trans,trans-Farnesyl diphosphate => di-trans,poly-cis-Undecaprenyl diphosphate. trans,trans-Farnesyl diphosphate + 8 Isopentenyl diphosphate <=> di-trans,poly-cis-Undecaprenyl diphosphate + 8 Diphosphate (R06447, EC 2.5.1.31). Catalysed by undecaprenyl diphosphate synthase: ispU (RQP59_04560).
di-trans,poly-cis-Undecaprenyl diphosphate => di-trans,poly-cis-Undecaprenyl phosphate. di-trans,poly-cis-Undecaprenyl diphosphate + H2O <=> di-trans,poly-cis-Undecaprenyl phosphate + Orthophosphate (R05627, EC 3.6.1.27). Catalysed by undecaprenyl-diphosphatase: bacA (RQP59_20005); undecaprenyl-diphosphatase: ybjG (RQP59_07385).

[Other genes on the map]
ftsW (RQP59_04110): (GenBank) cell division protein FtsW [K03588; EC 2.4.99.28]
mtgA (RQP59_20970): peptidoglycan glycosyltransferase [K03814; EC 2.4.99.28]
mrcB (RQP59_04420): penicillin-binding protein 1B [K05365; EC 2.4.99.28, 3.4.16.4]
mrcA (RQP59_21885): penicillin-binding protein 1A [K05366; EC 2.4.99.28, 3.4.16.4]
pbpC (RQP59_17585): penicillin-binding protein 1C [K05367; EC 2.4.99.28]
mrdA (RQP59_06385): penicillin-binding protein 2 [K05515; EC 3.4.16.4]
mrdB (RQP59_06380): peptidoglycan glycosyltransferase [K05837; EC 2.4.99.28]
dacA (RQP59_06370): serine-type D-Ala-D-Ala carboxypeptidase (penicillin-binding protein 5/6) [K07258; EC 3.4.16.4]
dacC (RQP59_07375): serine-type D-Ala-D-Ala carboxypeptidase (penicillin-binding protein 5/6) [K07258; EC 3.4.16.4]
dacD (RQP59_15445): serine-type D-Ala-D-Ala carboxypeptidase (penicillin-binding protein 5/6) [K07258; EC 3.4.16.4]

The pathway described above: Peptidoglycan biosynthesis - Enterobacter chuandaensis
KEGG pathway echu00550
Class: Metabolism > Glycan biosynthesis and metabolism
